Tyrosine metabolism - Cupriavidus taiwanensis
KEGG pathway cti00350
Organism: Cupriavidus taiwanensis (Prokaryotes > Bacteria > Betaproteobacteria > Cupriavidus)
Projected from a reference pathway through KEGG orthologs, so not all of it need apply to this organism.
Class: Metabolism > Amino acid metabolism

[Tyrosine degradation, tyrosine => homogentisate (module M00044, complete in this genome)]
(1) L-Tyrosine <=> 3-(4-Hydroxyphenyl)pyruvate. L-Tyrosine + 2-Oxoglutarate <=> 3-(4-Hydroxyphenyl)pyruvate + L-Glutamate (R00734, EC 2.6.1.57, 2.6.1.9). Catalysed by histidinol-phosphate aminotransferase: hisC1 (RALTA_A2874), hisC (RALTA_A0774), pRALTA_0395; aromatic-amino-acid transaminase: tyrB (RALTA_B0903), aspC (RALTA_A1132).
(2) 3-(4-Hydroxyphenyl)pyruvate => Homogentisate. 3-(4-Hydroxyphenyl)pyruvate + Oxygen <=> Homogentisate + CO2 (R02521, EC 1.13.11.27). Catalysed by 4-hydroxyphenylpyruvate dioxygenase: RALTA_B0905.
(3) Homogentisate => 4-Maleylacetoacetate. Homogentisate + Oxygen <=> 4-Maleylacetoacetate (R02519, EC 1.13.11.5). Catalysed by homogentisate 1,2-dioxygenase: hmgA (RALTA_B1481).
(4) 4-Maleylacetoacetate <=> 4-Fumarylacetoacetate (R03181, EC 5.2.1.2). Catalysed by maleylacetoacetate isomerase: RALTA_A0307.
(5) 4-Fumarylacetoacetate => Acetoacetate + Fumarate. Acetoacetate + Fumarate <=> 4-Fumarylacetoacetate + H2O (R01364, EC 3.7.1.2). Catalysed by fumarylacetoacetase: RALTA_B0413, fahA (RALTA_B1480); fumarylacetoacetate (FAA) hydrolase: RALTA_A0086.

[Further reactions]
- 5-Carboxymethyl-2-hydroxymuconate <=> 5-Carboxy-2-oxohept-3-enedioate (R04379, EC 5.3.3.10). Catalysed by 5-carboxymethyl-2-hydroxymuconate isomerase: RALTA_A0570, RALTA_B1154.
- 3-Fumarylpyruvate => Pyruvate + Fumarate. 3-Fumarylpyruvate + H2O <=> Fumarate + Pyruvate (R01085, EC 3.7.1.20). Catalysed by fumarylpyruvate hydrolase: putative isomerase/hydrolase (RALTA_A0306).
- 2,4-Dihydroxyhept-2-enedioate => Succinate semialdehyde. Succinate semialdehyde + Pyruvate <=> 2,4-Dihydroxyhept-2-enedioate (R01647, EC 4.1.2.52). Catalysed by 4-hydroxy-2-oxoheptanedioate aldolase: hpcH (RALTA_B1087).
- Succinate semialdehyde => Succinate. Succinate semialdehyde + NAD+ + H2O <=> Succinate + NADH + H+ (R00713, EC 1.2.1.16). Catalysed by succinate-semialdehyde dehydrogenase / glutarate-semialdehyde dehydrogenase: gabD3 (RALTA_B1777), gabD4 (RALTA_B1338), gabD1 (RALTA_A1423), gabD2 (RALTA_B1086).
- Succinate semialdehyde => Succinate. Succinate semialdehyde + NADP+ + H2O <=> Succinate + NADPH + H+ (R00714, EC 1.2.1.16, 1.2.1.79). Catalysed by succinate-semialdehyde dehydrogenase / glutarate-semialdehyde dehydrogenase: gabD3, gabD4, gabD1, gabD2.
- (R)-3-(4-Hydroxyphenyl)lactate <=> 3-(4-Hydroxyphenyl)pyruvate. (R)-3-(4-Hydroxyphenyl)lactate + NAD+ <=> 3-(4-Hydroxyphenyl)pyruvate + NADH + H+ (R03337, EC 1.1.1.237). Catalysed by hydroxycarboxylate dehydrogenase B: RALTA_B0766.
- (R)-3-(4-Hydroxyphenyl)lactate <=> 3-(4-Hydroxyphenyl)pyruvate. (R)-3-(4-Hydroxyphenyl)lactate + NADP+ <=> 3-(4-Hydroxyphenyl)pyruvate + NADPH + H+ (R03339, EC 1.1.1.237). Catalysed by hydroxycarboxylate dehydrogenase B: RALTA_B0766.
- 3,4-Dihydroxyphenylethyleneglycol <=> 3,4-Dihydroxymandelaldehyde. 3,4-Dihydroxyphenylethyleneglycol + NAD+ <=> 3,4-Dihydroxymandelaldehyde + NADH + H+ (R04880, EC 1.1.1.1). Catalysed by S-(hydroxymethyl)glutathione dehydrogenase / alcohol dehydrogenase: adhC (RALTA_B1113), RALTA_B2189.

[Modules complete in this genome]
- Tyrosine degradation, tyrosine => homogentisate (M00044)
